Organism: Actinidia chinensis
Source: MapMan bin assignment (PLAZA 5.0)

Nicotinate transporter (3):
Actinidia31120, Actinidia29987, Actinidia38541

Organic cation transporter (4):
Actinidia10698, Actinidia18875, Actinidia29987, Actinidia35415

MapMan bin: Solute transport > carrier-mediated transport > MFS superfamily > OCT family
Identifier: 24.2.2.3
Parent bin: Solute transport > carrier-mediated transport > MFS superfamily
Child terms with annotated genes: Solute transport > carrier-mediated transport > MFS superfamily > OCT family > nicotinate transporter (NiaP) (3); Solute transport > carrier-mediated transport > MFS superfamily > OCT family > organic cation transporter (OCT) (4)
